Hexose metabolism in Kushneria marisflavi

Class: Carbohydrate metabolism. Proteins placed by automatic annotation (unreviewed entries).

Member: aldose 1-epimerase (EC 5.1.3.3). Genes: B9H00_03945 (A0A240UMT0), B9H00_09980 (A0A240UPA5)
  alpha-D-glucose = beta-D-glucose [RHEA:10264]
